Purine and Pyrimidine Biosynthesis in Thalassolituus oleivorans MIL 1
Subsystem of EMBL GEMs Thalassolituus oleivorans MIL 1, a genome-scale metabolic model of Thalassolituus oleivorans MIL 1. It holds 21 reactions and 21 genes.
The model file names no subsystems; reactions are grouped by the subsystem or pathway that their identifiers have in BiGG, VMH, KEGG or MetaCyc, so a group may be only a fragment of its pathway.

1. Adenylosuccinate synthase (ADSS), EC 6.3.4.4
   L-Aspartate + GTP + IMP => N6-(1,2-Dicarboxyethyl)-AMP + GDP + 2 H+ + Phosphate  (cytosol)
   Genes: WP_015488125.1

2. Adenylsuccinate lyase (ADSL1r), EC 4.3.2.2
   N6-(1,2-Dicarboxyethyl)-AMP <=> AMP + Fumarate  (cytosol)
   Genes: WP_015487039.1

3. Adenylosuccinate lyase (ADSL2r), EC 4.3.2.2
   (S)-2-[5-Amino-1-(5-phospho-D-ribosyl)imidazole-4-carboxamido]succinate <=> 5-Amino-1-(5-Phospho-D-ribosyl)imidazole-4-carboxamide + Fumarate  (cytosol)
   Genes: WP_015487039.1

4. Phosphoribosylaminoimidazolecarboxamide formyltransferase (AICART), EC 2.1.2.3
   10-Formyltetrahydrofolate + 5-Amino-1-(5-Phospho-D-ribosyl)imidazole-4-carboxamide <=> 5-Formamido-1-(5-phospho-D-ribosyl)imidazole-4-carboxamide + 5,6,7,8-Tetrahydrofolate  (cytosol)
   Genes: WP_015487961.1

5. IMP cyclohydrolase (IMPC), EC 3.5.4.10
   H2O + IMP <=> 5-Formamido-1-(5-phospho-D-ribosyl)imidazole-4-carboxamide  (cytosol)
   Genes: WP_015487961.1

6. Phosphoribosylglycinamide formyltransferase (GARFT), EC 2.1.2.2
   10-Formyltetrahydrofolate + N1-(5-Phospho-D-ribosyl)glycinamide <=> N2-Formyl-N1-(5-phospho-D-ribosyl)glycinamide + H+ + 5,6,7,8-Tetrahydrofolate  (cytosol)
   Genes: WP_015487382.1

7. Phosphoribosylformylglycinamidine synthase (PRFGS), EC 6.3.5.3
   ATP + N2-Formyl-N1-(5-phospho-D-ribosyl)glycinamide + L-Glutamine + H2O => ADP + 2-(Formamido)-N1-(5-phospho-D-ribosyl)acetamidine + L-Glutamate + H+ + Phosphate  (cytosol)
   Genes: WP_015487756.1

8. Phosphoribosylaminoimidazole synthase (PRAIS), EC 6.3.3.1
   ATP + 2-(Formamido)-N1-(5-phospho-D-ribosyl)acetamidine => ADP + 5-amino-1-(5-phospho-D-ribosyl)imidazole + 2 H+ + Phosphate  (cytosol)
   Genes: WP_015487381.1

9. Aspartate carbamoyltransferase (ASPCT), EC 2.1.3.2
   L-Aspartate + Carbamoyl phosphate => N-Carbamoyl-L-aspartate + H+ + Phosphate  (cytosol)
   Genes: WP_015485454.1

10. Dihydroorotase (DHORTS), EC 3.5.2.3
   (S)-Dihydroorotate + H2O <=> N-Carbamoyl-L-aspartate + H+  (cytosol)
   Genes: WP_015485453.1 or WP_015487515.1

11. CTP synthase (glutamine) (CTPS2), EC 6.3.4.2
   ATP + L-Glutamine + H2O + UTP => ADP + CTP + L-Glutamate + 2 H+ + Phosphate  (cytosol)
   Genes: WP_015488183.1

12. Dihydoorotic acid dehydrogenase  irreversible (DHORDi), EC 1.3.99.11
   (S)-Dihydroorotate + O2 => Hydrogen peroxide + Orotate  (cytosol)
   Genes: WP_015486361.1

13. Orotate phosphoribosyltransferase (ORPT), EC 2.4.2.10
   Orotidine 5'-phosphate + Diphosphate <=> Orotate + 5-Phospho-alpha-D-ribose 1-diphosphate  (cytosol)
   Genes: WP_025264510.1

14. Glutamine phosphoribosyldiphosphate amidotransferase (GLUPRT), EC 2.4.2.14
   L-Glutamine + H2O + 5-Phospho-alpha-D-ribose 1-diphosphate => L-Glutamate + Diphosphate + 5-Phospho-beta-D-ribosylamine  (cytosol)
   Genes: WP_015486699.1

15. Phosphoribosylglycinamide synthase (PRAGSr), EC 6.3.4.13
   ATP + Glycine + 5-Phospho-beta-D-ribosylamine <=> ADP + N1-(5-Phospho-D-ribosyl)glycinamide + H+ + Phosphate  (cytosol)
   Genes: WP_015487962.1

16. GAR transformylase-T (GART), EC 2.1.2.-
   ATP + Formate + N1-(5-Phospho-D-ribosyl)glycinamide => ADP + N2-Formyl-N1-(5-phospho-D-ribosyl)glycinamide + H+ + Phosphate  (cytosol)
   Genes: WP_015486531.1

17. IMP dehydrogenase (IMPD), EC 1.1.1.205
   H2O + IMP + NAD+ => H+ + NADH + Xanthosine 5'-phosphate  (cytosol)
   Genes: WP_015486403.1 or WP_015486430.1

18. GMP synthase (GMPS), EC 6.3.5.2
   ATP + Ammonium + Xanthosine 5'-phosphate => AMP + GMP + 2 H+ + Diphosphate  (cytosol)
   Genes: WP_015486346.1

19. GMP synthase (GMPS2), EC 6.3.5.2
   ATP + L-Glutamine + H2O + Xanthosine 5'-phosphate => AMP + L-Glutamate + GMP + 2 H+ + Diphosphate  (cytosol)
   Genes: WP_015486346.1 or WP_015486431.1

20. Orotidine-5'-phosphate decarboxylase (OMPDC), EC 4.1.1.23
   H+ + Orotidine 5'-phosphate => CO2 + UMP  (cytosol)
   Genes: WP_015487401.1

21. Phosphoribosylaminoimidazolesuccinocarboxamide synthase (PRASCSi), EC 6.3.2.6
   5-amino-1-(5-phospho-D-ribosyl)imidazole-4-carboxylate + L-Aspartate + ATP => (S)-2-[5-Amino-1-(5-phospho-D-ribosyl)imidazole-4-carboxamido]succinate + ADP + H+ + Phosphate  (cytosol)
   Genes: WP_015487254.1